NAD(+) biosynthesis in Corallococcus exiguus

Class: Cofactor biosynthesis. Proteins placed by automatic annotation (unreviewed entries).

Sub-pathway: iminoaspartate from L-aspartate (oxidase route)
Step 1 of 1: L-aspartate oxidase (EC 1.4.3.16). Genes: nadB (GTZ93_08400, A0A7X5BS68)
  L-aspartate + O2 = iminosuccinate + H2O2 [RHEA:25876]

Sub-pathway: quinolinate from L-kynurenine
Step 1 of 3: kynurenine 3-monooxygenase (EC 1.14.13.9). Genes: kmo (GTZ93_03810, A0A7X5BNB2)
  L-kynurenine + NADPH + O2 + H(+) = 3-hydroxy-L-kynurenine + NADP(+) + H2O [RHEA:20545]
Step 2 of 3: kynureninase (EC 3.7.1.3). Genes: kynU (GTZ93_03815, A0A7X5BS63)
  L-kynurenine + H2O = anthranilate + L-alanine + H(+) [RHEA:16813]
  3-hydroxy-L-kynurenine + H2O = 3-hydroxyanthranilate + L-alanine + H(+) [RHEA:25143]
Step 3 of 3: 3-hydroxyanthranilate 3,4-dioxygenase (EC 1.13.11.6). Genes: nbaC (GTZ93_03825, A0A7X4Y6B0)
  3-hydroxyanthranilate + O2 = (2Z,4Z)-2-amino-3-carboxymuconate 6-semialdehyde [RHEA:17953]

Sub-pathway: quinolinate from iminoaspartate
Step 1 of 1: quinolinate synthase (EC 2.5.1.72). Genes: nadA (GTZ93_23635, A0A7Y1S456)
  iminosuccinate + dihydroxyacetone phosphate = quinolinate + phosphate + 2 H2O + H(+) [RHEA:25888]

Sub-pathway: nicotinate D-ribonucleotide from quinolinate
Step 1 of 1: nicotinate-nucleotide diphosphorylase (carboxylating) (EC 2.4.2.19). Genes: nadC (GTZ93_08030, A0A7Y1RJQ4)
  nicotinate beta-D-ribonucleotide + CO2 + diphosphate = quinolinate + 5-phospho-alpha-D-ribose 1-diphosphate + 2 H(+) [RHEA:12733]

Sub-pathway: deamido-NAD(+) from nicotinate D-ribonucleotide
Step 1 of 1: nicotinate-nucleotide adenylyltransferase (EC 2.7.7.18). Genes: nadD (GTZ93_26845, A0A7X5BTM4)
  nicotinate beta-D-ribonucleotide + ATP + H(+) = deamido-NAD(+) + diphosphate [RHEA:22860]

Sub-pathway: NAD(+) from deamido-NAD(+) (L-Gln route)
Step 1 of 1: NAD(+) synthase (glutamine-hydrolyzing) (EC 6.3.5.1). Genes: nadE (GTZ93_22380, A0A7X5BUS7)
  deamido-NAD(+) + L-glutamine + ATP + H2O = L-glutamate + AMP + diphosphate + NAD(+) + H(+) [RHEA:24384]

Not placed at a step:
Other members. Genes: GTZ93_12060 (A0A7Y1X0D9)
